L-proline degradation into L-glutamate in Salipiger mucosus DSM 16094

Class: Amino-acid degradation. Proteins placed by automatic annotation (unreviewed entries).

Sub-pathway: L-glutamate from L-proline
Step 2 of 2: L-glutamate gamma-semialdehyde dehydrogenase (EC 1.2.1.88); proline dehydrogenase (EC 1.5.5.2). Genes: Salmuc_05604 (S9QJC2)
  L-glutamate 5-semialdehyde + NAD(+) + H2O = L-glutamate + NADH + 2 H(+) [RHEA:30235]
  L-proline + a quinone = (S)-1-pyrroline-5-carboxylate + a quinol + H(+) [RHEA:23784]
